LPS core biosynthesis in Salmonella enterica subsp. enterica serovar Poona

Class: Bacterial outer membrane biogenesis. Proteins placed by automatic annotation (unreviewed entries).

Member: ADP-glyceromanno-heptose 6-epimerase (EC 5.1.3.20). Genes: hldD (C9F07_30775, A0A4Z0KRU6)
  ADP-D-glycero-beta-D-manno-heptose = ADP-L-glycero-beta-D-manno-heptose [RHEA:17577]
Member: D-sedoheptulose-7-phosphate isomerase (EC 5.3.1.28). Genes: gmhA (C9F07_02380, A0A4Z0QBL4)
  2 D-sedoheptulose 7-phosphate = D-glycero-alpha-D-manno-heptose 7-phosphate + D-glycero-beta-D-manno-heptose 7-phosphate [RHEA:27489]
Member: lipid IVA 3-deoxy-D-manno-octulosonic acid transferase (EC 2.4.99.12); (Kdo)-lipid IVA 3-deoxy-D-manno-octulosonic acid transferase (EC 2.4.99.13). Genes: C9F07_33535 (A0A4Z0KFB4)
  lipid IVA (E. coli) + CMP-3-deoxy-beta-D-manno-octulosonate = alpha-Kdo-(2->6)-lipid IVA (E. coli) + CMP + H(+) [RHEA:28066]
  alpha-Kdo-(2->6)-lipid IVA (E. coli) + CMP-3-deoxy-beta-D-manno-octulosonate = alpha-Kdo-(2->4)-alpha-Kdo-(2->6)-lipid IVA (E. coli) + CMP + H(+) [RHEA:28062]
Other members. Genes: C9F07_09935 (A0A4Z0NJK5)
